# Sulfur relay system - Candidatus Rhabdochlamydia porcellionis
KEGG pathway rpor04122
Organism: Candidatus Rhabdochlamydia porcellionis (Prokaryotes > Bacteria > Chlamydiota > Rhabdochlamydia)
Genes are placed on KEGG's reference pathway by orthology. The organism may not use every step.
Only part of this genome's gene assignments is listed here.
Class: Genetic Information Processing > Folding, sorting and degradation

Ubiquitin and ubiquitin-like proteins (Ubls) are signalling messengers that control many cellular functions, such as cell proliferation, apoptosis, and DNA repair. It is suggested that Ub-protein modification evolved from prokaryotic sulfurtransfer systems. Molybdenum cofactor (Moco) and thiamin are sulfur-containing cofactors whose biosynthesis includes a key sulfur transfer step that uses unique sulfur carrier proteins, MoaD and ThiS. Ubiquitin, MoaD, and ThiS are all structurally related proteins whose C-termini are activated through adenylation by homologous E1-like enzymes. s2T biosynthesis may share similar chemistry with Moco and thiamin synthesis. In Saccharomyces cerevisiae, Urm1 and Uba4 function as part of a ubl protein conjugation system, though they have sequence homology to bacterial sulfur-transfer enzymes and the ability to function in sulfur transfer.

[Genes]
RHAB15C_0000290: tRNA-specific 2-thiouridylase MnmA [K00566; EC 2.8.1.13]
RHAB15C_0000767: Cysteine desulfurase IscS [K04487; EC 2.8.1.7]
RHAB15C_0001159: Cysteine desulfurase NifS [K04487; EC 2.8.1.7]
